# RNA polymerase - Granulosicoccus antarcticus
KEGG pathway gai03020
Organism: Granulosicoccus antarcticus (Prokaryotes > Bacteria > other Gammaproteobacteria > Granulosicoccus)
The steps and any description are KEGG's general ones. This genome's genes are matched to them by orthology.
Class: Genetic Information Processing > Transcription

## Genes
* rpoA (IMCC3135_08835): DNA-directed RNA polymerase subunit alpha [K03040; EC 2.7.7.6]
* rpoB (IMCC3135_08355): DNA-directed RNA polymerase subunit beta [K03043; EC 2.7.7.6]
* rpoC (IMCC3135_08360): DNA-directed RNA polymerase subunit beta' [K03046; EC 2.7.7.6]
* rpoZ (IMCC3135_33120): DNA-directed RNA polymerase subunit omega [K03060; EC 2.7.7.6]
